# Cell division > DNA replication > initiation > MCM8-9 auxiliary complex > component MCM9

Organism: Solanum lycopersicum
Source: MapMan bin assignment (MapMan store resource 539)

Genes assigned to this bin (1):
- Solyc01g105520

Identifier: 13.1.2.2.2
Parent bin: Cell division > DNA replication > initiation > MCM8-9 auxiliary complex
